MapMan bin: Protein biosynthesis > ribosome biogenesis > small ribosomal subunit (SSU) > SSU processome > pre-40S ribosomal subunit nuclear assembly > UtpB module > assembly factor (UTP6)
Species: Zea mays
Database: MapMan bin assignment (PLAZA 5.0)
Identifier: 17.1.3.2.1.3.6
Parent bin: Protein biosynthesis > ribosome biogenesis > small ribosomal subunit (SSU) > SSU processome > pre-40S ribosomal subunit nuclear assembly > UtpB module

Genes assigned to this bin (1):
- LOC103648282 (U3 small nucleolar RNA-associated protein 6 homolog)
